Biosynthesis of various plant secondary metabolites - Mangrovimonas cancribranchiae
KEGG pathway mcaa00999
Organism: Mangrovimonas cancribranchiae (Prokaryotes > Bacteria > Bacteroidota > Mangrovimonas)
Genes are placed on KEGG's reference pathway by orthology. The organism may not use every step.
Only part of this genome's gene assignments is listed here.
Class: Metabolism > Biosynthesis of other secondary metabolites

## Reactions
- L-Methionine => S-Adenosyl-L-methionine. Orthophosphate + Diphosphate + S-Adenosyl-L-methionine <=> ATP + L-Methionine + H2O (R00177, EC 2.5.1.6). Catalysed by S-adenosylmethionine synthetase: metK (R3L15_10880).
- cis-beta-D-Glucosyl-2-hydroxycinnamate => cis-2-Hydroxycinnamate. cis-beta-D-Glucosyl-2-hydroxycinnamate + H2O <=> cis-2-Hydroxycinnamate + D-Glucose (R04998, EC 3.2.1.21). Catalysed by beta-glucosidase: R3L15_02530.
